Xylene degradation in butyrate-producing bacterium SS3/4
Subsystem of Path2Models BMID000000142794, a genome-scale metabolic model of butyrate-producing bacterium SS3/4. It holds 2 reactions and 1 gene.
The model assigns no subsystems; reactions are grouped by the KEGG pathway of their KEGG reaction, so a group may be only a fragment of its pathway. Arrows are two-way because the pipeline did not curate directions.

reaction | equation | compartment | EC | gene rule | PMID
MNXR2997_i: 4-hydroxy-2-oxopentanoate pyruvate-lyase (acetaldehyde-forming) | pyruvate + acetaldehyde <=> 4-hydroxy-2-oxopentanoate | intracellular | 4.1.3.39 | CK3_33700 | -
MNXR2998_i: R05298 | pyruvate + propanal <=> 4-hydroxy-2-oxohexanoate | intracellular | 4.1.3.-, 4.1.3.39 | CK3_33700 | -